EMBL GEMs Aureimonas jatrophae L7 484 KACC 16230 DSM 25025: Histidine metabolism
Organism: Aureimonas jatrophae L7 484 KACC 16230 DSM 25025
12 reactions and 13 genes.
The model file names no subsystems; reactions are grouped by the subsystem or pathway that their identifiers have in BiGG, VMH, KEGG or MetaCyc, so a group may be only a fragment of its pathway.

- Allantoate + H2O <=> (-)-Ureidoglycolate + Urea in the cytosol. Allantoate amidinohydrolase  reversible (EC 3.5.3.4), encoded by WP_090673351.1.
- H2O + N-Formyl-L-glutamate => Formate + L-Glutamate + 2 H+ in the cytosol. N-Formyl-L-glutamate amidohydrolase (EC 3.5.1.68), encoded by WP_090673697.1.
- L-Glutamate + 3-(Imidazol-4-yl)-2-oxopropyl phosphate => 2-Oxoglutarate + L-Histidinol phosphate in the cytosol. Histidinol-phosphate transaminase (EC 2.6.1.9), encoded by WP_090668200.1.
- H2O + L-Histidinol phosphate => L-Histidinol + Phosphate in the cytosol. Histidinol-phosphatase (EC 3.1.3.15), encoded by WP_090673628.1 or WP_090675358.1.
- H2O + L-Histidinol + 2 NAD+ => 3 H+ + L-Histidine + 2 NADH in the cytosol. Histidinol dehydrogenase (EC 1.1.1.23), encoded by WP_090675871.1.
- ATP + Alpha-D-Ribose 5-phosphate <=> AMP + H+ + 5-Phospho-alpha-D-ribose 1-diphosphate in the cytosol. Phosphoribosylpyrophosphate synthetase (EC 2.7.6.1), encoded by WP_090676232.1.
- ATP + 5-Phospho-alpha-D-ribose 1-diphosphate => Diphosphate + 1-(5-Phosphoribosyl)-ATP in the cytosol. ATP phosphoribosyltransferase (EC 2.4.2.17), encoded by WP_090669193.1.
- H2O + 1-(5-Phosphoribosyl)-ATP => H+ + Diphosphate + 1-(5-Phosphoribosyl)-AMP in the cytosol. Phosphoribosyl-ATP pyrophosphatase (EC 3.6.1.31), encoded by WP_090675059.1.
- H2O + 1-(5-Phosphoribosyl)-AMP => 1-(5-Phosphoribosyl)-5-[(5-phosphoribosylamino)methylideneamino]imidazole-4-carboxamide in the cytosol. Phosphoribosyl-AMP cyclohydrolase (EC 3.5.4.19), encoded by WP_090674714.1 or WP_090675059.1.
- 1-(5-Phosphoribosyl)-5-[(5-phosphoribosylamino)methylideneamino]imidazole-4-carboxamide <=> 5-[(5-phospho-1-deoxyribulos-1-ylamino)methylideneamino]-1-(5-phosphoribosyl)imidazole-4-carboxamide in the cytosol. 1-(5-phosphoribosyl)-5-[(5-phosphoribosylamino)methylideneamino)imidazole-4-carboxamide isomerase (EC 5.3.1.16), encoded by WP_090675050.1.
- L-Glutamine + 5-[(5-phospho-1-deoxyribulos-1-ylamino)methylideneamino]-1-(5-phosphoribosyl)imidazole-4-carboxamide => 5-Amino-1-(5-Phospho-D-ribosyl)imidazole-4-carboxamide + D-erythro-1-(Imidazol-4-yl)glycerol 3-phosphate + L-Glutamate + H+ in the cytosol. Imidazole-glycerol-3-phosphate synthase (EC 4.1.3.-), encoded by WP_090675048.1 and WP_090675056.1.
- D-erythro-1-(Imidazol-4-yl)glycerol 3-phosphate => H2O + 3-(Imidazol-4-yl)-2-oxopropyl phosphate in the cytosol. Imidazoleglycerol-phosphate dehydratase (EC 4.2.1.19), encoded by WP_090675358.1.

Genes: WP_090673351.1, WP_090669193.1, WP_090675871.1, WP_090673628.1, WP_090675358.1, WP_090668200.1, WP_090675048.1, WP_090675056.1, WP_090673697.1, WP_090674714.1, WP_090675059.1, WP_090675050.1, WP_090676232.1